Organism: Medicago truncatula
Source: MapMan bin assignment (PLAZA 5.0)

Genes assigned to this bin (10):
Medtr4g112490, Medtr6g012970, Medtr6g029180, Medtr8g032610, Medtr2g016730, Medtr7g011630, Medtr4g111915, Medtr7g085810, Medtr8g085960, Medtr4g082345

MapMan bin: External stimuli response > symbiont > symbiosis signalling pathway > transcription factor (ERN1)
Identifier: 26.10.1.7
Parent bin: External stimuli response > symbiont > symbiosis signalling pathway
